A KEGG organism pathway
Organism: Podarcis raffonei (Aeolian wall lizard) (Eukaryotes > Animals > Reptiles > Squamata)
Derived from the reference map by orthology, which does not show that the pathway is active here.

Genes:
128424054: C-C chemokine receptor type 5-like [K04180]
128424183: C-C chemokine receptor type 5-like isoform X1 [K04180]
128424259: C-C chemokine receptor type 5-like [K04180]
128424325: C-C chemokine receptor type 5-like [K04180]
128424394: C-C chemokine receptor type 5-like [K04180]
128424398: C-C chemokine receptor type 5-like [K04180]
CXCR4 (128422097): C-X-C chemokine receptor type 4 [K04189]
128405257: T-cell surface glycoprotein CD4-like isoform X1 [K06454]
128404003: hepatic lectin-like [K06563]
128404013: hepatic lectin-like [K06563]
128404067: hepatic lectin-like [K06563]
128421655: C-type lectin domain family 4 member A-like [K06563]

This pathway is Virion - Human immunodeficiency virus - Podarcis raffonei (Aeolian wall lizard).
KEGG pathway praf03260
Class: Genetic Information Processing > Information processing in viruses
